Nutrient uptake > nitrogen assimilation > nitrate assimilation > nitrate reductase
Glycine max, MapMan bin assignment (MapMan store resource 533)

Identifier: 25.1.3.1
Parent bin: Nutrient uptake > nitrogen assimilation > nitrate assimilation

Genes assigned to this bin (4):
LOC100818103 LOC100813471 LOC100818642 INR2
